Organism: Avicennia marina
Source: MapMan bin assignment (PLAZA 5.0)

Genes assigned to this bin (6):
MSTRG.15648, MSTRG.15961, MSTRG.24030, MSTRG.2408, MSTRG.3154, MSTRG.7914

MapMan bin: Protein modification > phosphorylation > TKL protein kinase superfamily > protein kinase (DUF26)
Identifier: 18.4.1.17
Parent bin: Protein modification > phosphorylation > TKL protein kinase superfamily
